Ubiquinone and other terpenoid-quinone biosynthesis in Lactobacillus sanfranciscensis TMW 1 2137
Subsystem of AGORA2 Lactobacillus sanfranciscensis TMW 1 2137, a genome-scale metabolic model of Lactobacillus sanfranciscensis TMW 1 2137, version 2.01. It holds 15 reactions and 2 genes.
Reactions are grouped by the subsystem they have in other AGORA2 strains.

- 4-hydroxybenzoate + all-trans-Octaprenyl diphosphate -> 3-Octaprenyl-4-hydroxybenzoate + Diphosphate in the cytoplasm. Hydroxybenzoate octaprenyltransferase (EC 2.5.1.39), no gene assigned.
- 3-Octaprenyl-4-hydroxybenzoate + proton -> 2-Octaprenylphenol + Carbon dioxide in the cytoplasm. Octaprenyl-hydroxybenzoate decarboxylase (EC 4.1.1.-), no gene assigned.
- 2-Octaprenylphenol + 2 ATP + 3 Water + Nicotinamide adenine dinucleotide -> 2-Octaprenyl-6-hydroxyphenol + 2 ADP + 3 proton + Nicotinamide adenine dinucleotide - reduced + 2 hydrogenphosphate in the cytoplasm. 2-Octaprenylphenol hydroxylase (anaerobic), no gene assigned.
- 2-Octaprenyl-6-hydroxyphenol + S-Adenosyl-L-methionine -> 2-Octaprenyl-6-methoxyphenol + S-Adenosyl-L-homocysteine + proton in the cytoplasm. 2-octaprenyl-6-hydroxyphenol methylase (EC 2.1.1.222, 2.1.1.64), no gene assigned.
- 2-Octaprenyl-6-methoxyphenol + 2 ATP + 3 Water + Nicotinamide adenine dinucleotide -> 2-Octaprenyl-6-methoxy-1,4-benzoquinol + 2 ADP + 3 proton + Nicotinamide adenine dinucleotide - reduced + 2 hydrogenphosphate in the cytoplasm. 2-octaprenyl-6-methoxyphenol hydroxylase (anaerobic) (EC 1.14.13.-), no gene assigned.
- 2-Octaprenyl-6-methoxy-1,4-benzoquinol + S-Adenosyl-L-methionine -> 2-Octaprenyl-3-methyl-6-methoxy- 1,4-benzoquinol + S-Adenosyl-L-homocysteine + proton in the cytoplasm. 2-Octaprenyl-6-methoxy-benzoquinol methylase (EC 2.1.1.201), no gene assigned.
- 2-Octaprenyl-3-methyl-6-methoxy- 1,4-benzoquinol + 2 ATP + 3 Water + Nicotinamide adenine dinucleotide -> 2-Octaprenyl-3-methyl-5-hydroxy-6-methoxy-1,4-benzoquinol + 2 ADP + 3 proton + Nicotinamide adenine dinucleotide - reduced + 2 hydrogenphosphate in the cytoplasm. 2-Octaprenyl-3-methyl-6-methoxy-1,4-benzoquinol hydroxylase (anaerobic) (EC 1.14.13.-), no gene assigned.
- 2-Octaprenyl-3-methyl-5-hydroxy-6-methoxy-1,4-benzoquinol + S-Adenosyl-L-methionine -> S-Adenosyl-L-homocysteine + proton + Ubiquinol-8 in the cytoplasm. 3-Dimethylubiquinonol 3-methyltransferase (EC 2.1.1.64), no gene assigned.
- S-Adenosyl-L-homocysteine + proton + Menaquinone 7 -> 2-Demethylmenaquinone 7 + S-Adenosyl-L-methionine in the cytoplasm. S-adenosylmethione:2-demthylmenaquinone methyltransferase (menaquinone 7), reversed (EC 2.1.1.163), no gene assigned.
- 2-Demethylmenaquinone 7 + Carbon dioxide + Nicotinamide adenine dinucleotide - reduced + Diphosphate -> 1,4-Dihydroxy-2-naphthoate + all-trans-Heptaprenyl diphosphate + Nicotinamide adenine dinucleotide in the cytoplasm. 1,4-dihydroxy-2-naphthoate polyprenyltransferase (EC 2.5.1.74), no gene assigned.
- 1,4-Dihydroxy-2-naphthoate + proton + all-trans-Octaprenyl diphosphate -> 2-Demethylmenaquinol 8 + Carbon dioxide + Diphosphate in the cytoplasm. 1,4-dihydroxy-2-naphthoate octaprenyltransferase (EC 2.5.1.74), no gene assigned.
- 2-Demethylmenaquinol 8 + S-Adenosyl-L-methionine -> S-Adenosyl-L-homocysteine + proton + Menaquinol 8 in the cytoplasm. S-adenosylmethione:2-demthylmenaquinole methyltransferase (menaquinone 8) (EC 2.1.1.163), no gene assigned.
- ATP + Coenzyme A + o-Succinylbenzoate -> AMP + Diphosphate + O-Succinylbenzoyl-CoA in the cytoplasm. o-succinylbenzoate-CoA ligase (EC 6.2.1.26), encoded by BGL37_RS02270.
- proton + O-Succinylbenzoyl-CoA -> 1,4-Dihydroxy-2-naphthoyl-CoA + Water in the cytoplasm. 1,4-dihydroxy-2-naphthoyl-CoA synthase, encoded by BGL37_RS02275.
- O-Succinylbenzoyl-CoA -> Coenzyme A + 1,4-Dihydroxy-2-naphthoate in the cytoplasm. naphthoate synthase (EC 4.1.3.36), encoded by BGL37_RS02275.